A KEGG organism pathway
Organism: Desulfomicrobium sp. ZS1 (Prokaryotes > Bacteria > Thermodesulfobacteriota > Desulfomicrobium)
Derived from the reference map by orthology, which does not show that the pathway is active here.

Reactions
  1-Acyl-sn-glycerol 3-phosphate => Phosphatidate. Phosphatidate + CoA <=> 1-Acyl-sn-glycerol 3-phosphate + Acyl-CoA (R02241, EC 2.3.1.51). Catalysed by 1-acyl-sn-glycerol-3-phosphate acyltransferase: NLA06_16545.
  Glycerol => sn-Glycerol 3-phosphate. ATP + Glycerol <=> ADP + sn-Glycerol 3-phosphate (R00847, EC 2.7.1.30). Catalysed by glycerol kinase: glpK (NLA06_06585).
  Acyl phosphate + sn-Glycerol 3-phosphate => 1-Acyl-sn-glycerol 3-phosphate. Acyl phosphate + sn-Glycerol 3-phosphate <=> 1-Acyl-sn-glycerol 3-phosphate + Orthophosphate (R12241, EC 2.3.1.275). Catalysed by acyl phosphate:glycerol-3-phosphate acyltransferase: plsY (NLA06_15085).
  Acyl-[acyl-carrier protein] => Acyl phosphate. Acyl-[acyl-carrier protein] + Orthophosphate <=> Acyl phosphate + Acyl-carrier protein (R12240, EC 2.3.1.274). Catalysed by phosphate acyltransferase: plsX (NLA06_00350).

This pathway is Glycerolipid metabolism - Desulfomicrobium sp. ZS1.
KEGG pathway desu00561
Class: Metabolism > Lipid metabolism
